Hydrogen sulfide biosynthesis in Isoalcanivorax pacificus W11-5

Class: Sulfur metabolism. Proteins placed by automatic annotation (unreviewed entries).

Sub-pathway: sulfite from sulfate
Step 1 of 3: sulfate adenylyltransferase (EC 2.7.7.4). Genes: cysD (S7S_10420, A0A0B4XN55), cysN (S7S_10415, A0A0B4XP18)
  sulfate + ATP + H(+) = adenosine 5'-phosphosulfate + diphosphate [RHEA:18133]
Step 2 of 3: adenylyl-sulfate kinase (EC 2.7.1.25). Genes: cysC (S7S_10475, A0A0B4XQK0)
  adenosine 5'-phosphosulfate + ATP = 3'-phosphoadenylyl sulfate + ADP + H(+) [RHEA:24152]
